Organism: Cyanidioschyzon merolae
Source: MapMan bin assignment (Mercator4 X4, Ensembl Plants 39)

Genes assigned to this bin (1):
- CYME_CMT290C (similar to TFIIH subunit SSL1)

MapMan bin: DNA damage response > DNA repair mechanisms > nucleotide excision repair (NER) > multifunctional TFIIh complex > SSL1/GTF2H2 subunit
Identifier: 14.5.3.3.2
Parent bin: DNA damage response > DNA repair mechanisms > nucleotide excision repair (NER) > multifunctional TFIIh complex
